chlorinated phenols degradation in Penicillium oxalicum
Subsystem of Poxalicum (Penicillium-GEMs), a genome-scale metabolic model of Penicillium oxalicum. It holds 4 reactions and 1 gene.
The model file names no subsystems; reactions are grouped by the subsystem or pathway that their identifiers have in BiGG, VMH, KEGG or MetaCyc, so a group may be only a fragment of its pathway.

- NADPH + H+ (PROTON_CCO-CYTOSOL) + oxygen (OXYGEN-MOLECULE_CCO-CYTOSOL) + 3-chlorophenol => 4-chlorocatechol + H2O + NADP+. no name ENZRXN-16197, encoded by 4389.
- NADPH + H+ (PROTON_CCO-CYTOSOL) + 3-chlorophenol + oxygen (OXYGEN-MOLECULE_CCO-CYTOSOL) => NADP+ + H2O + 3-chlorocatechol. no name ENZRXN-16196, encoded by 4389.
- 2-chlorophenol + oxygen (OXYGEN-MOLECULE_CCO-CYTOSOL) + NADPH + H+ (PROTON_CCO-CYTOSOL) => 3-chlorocatechol + NADP+ + H2O. no name ENZRXN-16195, encoded by 4389.
- NADPH + H+ (PROTON_CCO-CYTOSOL) + oxygen (OXYGEN-MOLECULE_CCO-CYTOSOL) + 4-chlorophenol => 4-chlorocatechol + H2O + NADP+. no name ENZRXN-16191, encoded by 4389.